RNA biosynthesis > RNA polymerase I-dependent transcription > TFIf basal transcription factor heterodimer
Glycine max, MapMan bin assignment (MapMan store resource 533)

Identifier: 15.2.5
Parent bin: RNA biosynthesis > RNA polymerase I-dependent transcription
Child terms with annotated genes: RNA biosynthesis > RNA polymerase I-dependent transcription > TFIf basal transcription factor heterodimer > small subunit NRPA14 (2); RNA biosynthesis > RNA polymerase I-dependent transcription > TFIf basal transcription factor heterodimer > large subunit NRPA13 (1)

RNA biosynthesis > RNA polymerase I-dependent transcription > TFIf basal transcription factor heterodimer > small subunit NRPA14 (2):
LOC100790461, LOC100814011

RNA biosynthesis > RNA polymerase I-dependent transcription > TFIf basal transcription factor heterodimer > large subunit NRPA13 (1):
LOC100812427
